Propanoate metabolism - Paracoccus methylovorus
KEGG pathway pmeh00640
Organism: Paracoccus methylovorus (Prokaryotes > Bacteria > Alphaproteobacteria > Paracoccus)
Derived from the reference map by orthology, which does not show that the pathway is active here.
Class: Metabolism > Carbohydrate metabolism

Propanoyl-CoA metabolism, propanoyl-CoA => succinyl-CoA (module M00741, complete in this genome):
Step 1: Propanoyl-CoA => (S)-Methylmalonyl-CoA. ATP + Propanoyl-CoA + HCO3- <=> ADP + Orthophosphate + (S)-Methylmalonyl-CoA (R01859, EC 6.4.1.3). Catalysed by propionyl-CoA carboxylase alpha subunit: JWJ88_16865; propionyl-CoA carboxylase beta subunit: JWJ88_16890; acetyl-CoA/propionyl-CoA/long-chain acyl-CoA carboxylase, biotin carboxylase, biotin carboxyl carrier protein: JWJ88_19835.
Step 2: (S)-Methylmalonyl-CoA <=> (R)-Methylmalonyl-CoA. (R)-Methylmalonyl-CoA <=> (S)-Methylmalonyl-CoA (R02765, EC 5.1.99.1). Catalysed by methylmalonyl-CoA/ethylmalonyl-CoA epimerase: mce (JWJ88_08105).
Step 3: (R)-Methylmalonyl-CoA <=> Succinyl-CoA (R00833, EC 5.4.99.2). Catalysed by methylmalonyl-CoA mutase: scpA (JWJ88_16845).

Further reactions:
* Propanoyl-CoA <=> Propenoyl-CoA. Electron-transferring flavoprotein + Propanoyl-CoA <=> Reduced electron-transferring flavoprotein + Propenoyl-CoA (R04432, EC 1.3.8.1). Catalysed by butyryl-CoA dehydrogenase: JWJ88_13145.
* Propenoyl-CoA <=> 3-Hydroxypropionyl-CoA. 3-Hydroxypropionyl-CoA <=> Propenoyl-CoA + H2O (R03045, EC 4.2.1.17). Catalysed by 3-hydroxyacyl-CoA dehydrogenase / enoyl-CoA hydratase / 3-hydroxybutyryl-CoA epimerase: JWJ88_13325.
* 3-Oxopropanoate => Acetyl-CoA. 3-Oxopropanoate + CoA + NAD+ <=> Acetyl-CoA + CO2 + NADH + H+ (R00705, EC 1.2.1.18, 1.2.1.27). Catalysed by malonate-semialdehyde dehydrogenase (acetylating) / methylmalonate-semialdehyde dehydrogenase: JWJ88_13835.
* 3-Oxopropanoate => Acetyl-CoA. 3-Oxopropanoate + CoA + NADP+ <=> Acetyl-CoA + CO2 + NADPH + H+ (R00706, EC 1.2.1.18). Catalysed by malonate-semialdehyde dehydrogenase (acetylating) / methylmalonate-semialdehyde dehydrogenase: JWJ88_13835.
* Oxaloacetate + Propanoyl-CoA <=> 2-Methylcitrate. 2-Methylcitrate + CoA <=> Propanoyl-CoA + Oxaloacetate + H2O (R00931, EC 2.3.3.5). Catalysed by 2-methylcitrate synthase: prpC (JWJ88_13490).
* 2-Methylcitrate => (Z)-But-2-ene-1,2,3-tricarboxylate. 2-Methylcitrate <=> (Z)-But-2-ene-1,2,3-tricarboxylate + H2O (R04424, EC 4.2.1.79). Catalysed by 2-methylcitrate dehydratase: JWJ88_13485.
* (2S,3R)-3-Hydroxybutane-1,2,3-tricarboxylate <=> Succinate. (2S,3R)-3-Hydroxybutane-1,2,3-tricarboxylate <=> Pyruvate + Succinate (R00409, EC 4.1.3.30). Catalysed by methylisocitrate lyase: prpB (JWJ88_13495).
* Propanoyl-CoA <=> Propionyladenylate. Propionyladenylate + CoA <=> AMP + Propanoyl-CoA (R00926, EC 6.2.1.1, 6.2.1.17). Catalysed by acetyl-CoA synthetase: JWJ88_13130, acs (JWJ88_16430); propionyl-CoA synthetase: JWJ88_08330.
* Propionyladenylate <=> Propanoate. ATP + Propanoate <=> Diphosphate + Propionyladenylate (R01354, EC 6.2.1.1, 6.2.1.17). Catalysed by acetyl-CoA synthetase: JWJ88_13130, acs; propionyl-CoA synthetase: JWJ88_08330.
* Propanoyl phosphate <=> Propanoyl-CoA. Propanoyl-CoA + Orthophosphate <=> Propanoyl phosphate + CoA (R00921, EC 2.3.1.8). Catalysed by phosphate acetyltransferase: JWJ88_16450.
* Thiamin diphosphate + 2-Oxobutanoate => 2-(alpha-Hydroxypropyl)thiamine diphosphate. 2-Oxobutanoate + Thiamin diphosphate <=> 2-(alpha-Hydroxypropyl)thiamine diphosphate + CO2 (R10996, EC 1.2.4.4). Catalysed by 2-oxoisovalerate dehydrogenase E1 component subunit alpha: JWJ88_11960; 2-oxoisovalerate dehydrogenase E1 component subunit beta: JWJ88_11955; 2-oxoisovalerate dehydrogenase E1 component: JWJ88_15200.
* 2-(alpha-Hydroxypropyl)thiamine diphosphate + Enzyme N6-(lipoyl)lysine <=> Enzyme N6-(S-propyldihydrolipoyl)lysine + Thiamin diphosphate (R10997, EC 1.2.4.4). Catalysed by 2-oxoisovalerate dehydrogenase E1 component subunit alpha: JWJ88_11960; 2-oxoisovalerate dehydrogenase E1 component subunit beta: JWJ88_11955; 2-oxoisovalerate dehydrogenase E1 component: JWJ88_15200.
* Enzyme N6-(S-propyldihydrolipoyl)lysine => Enzyme N6-(dihydrolipoyl)lysine + Propanoyl-CoA. Propanoyl-CoA + Enzyme N6-(dihydrolipoyl)lysine <=> CoA + Enzyme N6-(S-propyldihydrolipoyl)lysine (R10998, EC 2.3.1.168). Catalysed by 2-oxoisovalerate dehydrogenase E2 component (dihydrolipoyl transacylase): JWJ88_11950.
* Enzyme N6-(dihydrolipoyl)lysine => Enzyme N6-(lipoyl)lysine. Enzyme N6-(dihydrolipoyl)lysine + NAD+ <=> Enzyme N6-(lipoyl)lysine + NADH + H+ (R07618, EC 1.8.1.4). Catalysed by dihydrolipoyl dehydrogenase: lpdA (JWJ88_11945), lpdA (JWJ88_01940), lpdA (JWJ88_02205).
* Propanoate <=> Propanoyl phosphate. ATP + Propanoate <=> ADP + Propanoyl phosphate (R01353, EC 2.7.2.1). Catalysed by acetate kinase: JWJ88_16455.
* Propenoyl-CoA => Propanoyl-CoA. Propanoyl-CoA + NADP+ <=> Propenoyl-CoA + NADPH + H+ (R00919, EC 1.3.1.-). Catalysed by acrylyl-CoA reductase (NADPH): JWJ88_12740.
* beta-Alanine <=> 3-Oxopropanoate. beta-Alanine + 2-Oxoglutarate <=> 3-Oxopropanoate + L-Glutamate (R00908, EC 2.6.1.19). Catalysed by 4-aminobutyrate aminotransferase: JWJ88_08965.
* Acetyl-CoA => Malonyl-CoA. ATP + Acetyl-CoA + HCO3- <=> ADP + Orthophosphate + Malonyl-CoA (R00742, EC 6.4.1.2). Catalysed by acetyl-CoA carboxylase, biotin carboxylase subunit: accC (JWJ88_06080); acetyl-CoA carboxylase carboxyl transferase subunit alpha: JWJ88_08970; acetyl-CoA carboxylase carboxyl transferase subunit beta: JWJ88_06570; acetyl-CoA carboxylase biotin carboxyl carrier protein: accB (JWJ88_06075); acetyl-CoA/propionyl-CoA/long-chain acyl-CoA carboxylase, biotin carboxylase, biotin carboxyl carrier protein: JWJ88_19835.
* Malonyl-CoA => Acetyl-CoA. Malonyl-CoA <=> Acetyl-CoA + CO2 (R00233, EC 4.1.1.9). Catalysed by malonyl-CoA decarboxylase: JWJ88_21440.
* (S)-Methylmalonate semialdehyde => Propanoyl-CoA. (S)-Methylmalonate semialdehyde + CoA + NAD+ <=> Propanoyl-CoA + CO2 + NADH + H+ (R00935, EC 1.2.1.27). Catalysed by malonate-semialdehyde dehydrogenase (acetylating) / methylmalonate-semialdehyde dehydrogenase: JWJ88_13835.
* Succinate <=> Succinyl-CoA. ATP + Succinate + CoA <=> ADP + Orthophosphate + Succinyl-CoA (R00405, EC 6.2.1.5). Catalysed by succinyl-CoA synthetase alpha subunit: sucD (JWJ88_01970); succinyl-CoA synthetase beta subunit: sucC (JWJ88_01980).

Modules complete in this genome:
* Propanoyl-CoA metabolism, propanoyl-CoA => succinyl-CoA (M00741)
* Methylcitrate cycle (M00982)
